JARID2: predicted functional interactions
Reactome functional interaction network. Organism: Homo sapiens.

- JARID2 has a predicted functional interaction (classifier score) with AEBP2 (0.98), EHMT1 (0.92), EHMT2 (0.94), EZH1 (0.96), GATA4 (0.94), HDAC2 (0.90), NKX2-5 (0.91), PHF1 (0.93), PHF19 (0.96), REST (0.88), SETDB1 (0.89).